EMBL GEMs Planctomicrobium piriforme DSM 26348: Lysine metabolism
Organism: Planctomicrobium piriforme DSM 26348
16 reactions and 7 genes.
The model file names no subsystems; reactions are grouped by the subsystem or pathway that their identifiers have in BiGG, VMH, KEGG or MetaCyc, so a group may be only a fragment of its pathway.

reaction | equation | compartment | EC | gene rule | PMID
LYSMO: Lysine oxygenase | L-Lysine + O2 → CO2 + H+ + H2O + 5-Aminopentanamide | cytosol | 1.13.12.2 | - | -
APENTAMAH | H2O + 5-Aminopentanamide → 5-Aminopentanoate + Ammonia | cytosol | 3.5.1.30 | WP_092049277.1 | -
APTNAT: 5-aminopentanoate:2-oxoglutarate aminotransferase | 2-Oxoglutarate + 5-Aminopentanoate ⇌ L-Glutamate + 5-Oxopentanoate | cytosol | 2.6.1.48 | - | -
AATA: 2 aminoadipate transaminase | L-Glutamate + 2 Oxoadipate ⇌ 2-Oxoglutarate + L 2 Aminoadipate | cytosol | 2.6.1.39 | - | -
DLYSOXGAT: D Lysine2 oxoglutarate aminotransferase | 2-Oxoglutarate + D-Lysine ⇌ D-Glutamate + 6-Amino-2-oxohexanoate | cytosol | - | - | -
AOXHEXCYCL: PPD2CSPp spontaneous cyclization reaction | 6-Amino-2-oxohexanoate ⇌ H2O + Delta1-Piperideine-2-carboxylate | cytosol | - | - | -
1PPDCRc: L PipecolateNADP 2 oxidoreductase | H+ + Nicotinamide adenine dinucleotide phosphate - reduced + Delta1-Piperideine-2-carboxylate → Nicotinamide adenine dinucleotide phosphate + L-Pipecolate | cytosol | 1.5.1.21 | WP_092050704.1 | -
LPCOXc: L Pipecolateoxygen 1 6 oxidoreductase | O2 + L-Pipecolate → H+ + Hydrogen peroxide + 2,3,4,5-Tetrahydropyridine-2-carboxylate | cytosol | 1.5.3.7 | - | -
AADSACYCL: AAPSAS | H+ + H2O + 2,3,4,5-Tetrahydropyridine-2-carboxylate ⇌ L 2 Aminoadipate 6 semialdehyde | cytosol | 1.2.1.31, 1.4.1.18 | - | -
AASAD3: L-aminoadipate-semialdehyde dehydrogenase (NADH) | H2O + Nicotinamide adenine dinucleotide + L 2 Aminoadipate 6 semialdehyde → 2 H+ + Nicotinamide adenine dinucleotide - reduced + L 2 Aminoadipate | cytosol | 1.2.1.31 | - | -
OXPTNDH: Glutarate-semialdehyde:NAD+ oxidoreductase | H2O + Nicotinamide adenine dinucleotide + 5-Oxopentanoate → 2 H+ + Nicotinamide adenine dinucleotide - reduced + Glutarate | cytosol | 1.2.1.20 | WP_092048939.1 or WP_092052854.1 | -
GLCOAS: Glutaryl-CoA synthetase | ATP + Coenzyme A + Glutarate → ADP + Phosphate + Glutaryl-CoA | cytosol | 6.2.1.6 | WP_092050260.1 | -
GLUTCOADHc: Glutaryl-CoA dehydrogenase (citosol) | Flavin adenine dinucleotide oxidized + H+ + Glutaryl-CoA → Crotonoyl-CoA + CO2 + Flavin adenine dinucleotide reduced | cytosol | 1.3.99.7 | - | -
LYSRC: Lysine racemase | L-Lysine ⇌ D-Lysine | cytosol | 5.1.1.9 | - | -
OXOADLR: 2 Oxoadipatelipoamde 2 oxidoreductase decarboxylating and acceptor succinylating | H+ + 2 Oxoadipate + Lipoamide → CO2 + S-Glutaryldihydrolipoamide | cytosol | 1.2.4.2 | WP_092056096.1 | -
GLCOASYNT: Glutaryl CoAdihydrolipoamide S succinyltransferase | Coenzyme A + S-Glutaryldihydrolipoamide → Dihydrolipoamide + Glutaryl-CoA | cytosol | 2.3.1.61 | WP_092054679.1 | -

Genes: WP_092050704.1, WP_092049277.1, WP_092050260.1, WP_092054679.1, WP_092056096.1, WP_092048939.1, WP_092052854.1